23S rRNA modification in Limnoglobus roseus PX52

Genome GCF_008254045.1 (Planctomycetota); 7 of 12 orthologous groups present.

- RlmE, 23S rRNA U2552 (ribose-2'-O)-methylase RlmE/FtsJ (COG0293; EC 2.1.1.166): PX52LOC_RS21810 (WP_218575129.1, 150 aa)
  uridine(2552) in 23S rRNA + S-adenosyl-L-methionine = 2'-O-methyluridine(2552) in 23S rRNA + S-adenosyl-L-homocysteine + H(+)
- RlmK, 23S rRNA G2069 N7-methylase RlmK or C1962 C5-methylase RlmI (COG1092; EC 2.1.1.264): PX52LOC_RS21185 (WP_149111967.1, 397 aa), PX52LOC_RS24830 (WP_149112610.1, 393 aa)
  guanosine(2069) in 23S rRNA + S-adenosyl-L-methionine = N(2)-methylguanosine(2069) in 23S rRNA + S-adenosyl-L-homocysteine + H(+)
- RlmL, 23S rRNA G2445 N2-methylase RlmL (COG0116; EC 2.1.1.173): PX52LOC_RS20645 (WP_149111872.1, 379 aa), PX52LOC_RS20680 (WP_149111877.1, 365 aa)
  guanosine(2445) in 23S rRNA + S-adenosyl-L-methionine = N(2)-methylguanosine(2445) in 23S rRNA + S-adenosyl-L-homocysteine + H(+)
- RlmN, 23S rRNA A2503 and tRNA A37 adenine C2-methylase RlmN (COG0820; EC 2.1.1.192): PX52LOC_RS29370 (WP_149113426.1, 389 aa)
  (1) adenosine(2503) in 23S rRNA + 2 reduced [2Fe-2S]-[ferredoxin] + 2 S-adenosyl-L-methionine = 2-methyladenosine(2503) in 23S rRNA + 5'-deoxyadenosine + L-methionine + 2 oxidized [2Fe-2S]-[ferredoxin] + S-adenosyl-L-homocysteine. (2) adenosine(37) in tRNA + 2 reduced [2Fe-2S]-[ferredoxin] + 2 S-adenosyl-L-methionine = 2-methyladenosine(37) in tRNA + 5'-deoxyadenosine + L-methionine + 2 oxidized [2Fe-2S]-[ferredoxin] + S-adenosyl-L-homocysteine
- RlhA, 23S rRNA C2501 and tRNA U34 5'-hydroxylation protein RlhA/YrrN/YrrO (COG0826): PX52LOC_RS07800 (WP_149109560.1, 828 aa)
- RluA, 23S rRNA- or tRNA-specific pseudouridine synthase RluA (COG0564; EC 5.4.99.28;EC 5.4.99.29): PX52LOC_RS03125 (WP_246173639.1, 288 aa), PX52LOC_RS07765 (WP_149109553.1, 321 aa), PX52LOC_RS21205 (WP_149111971.1, 345 aa), PX52LOC_RS28550 (WP_149113279.1, 240 aa), PX52LOC_RS29135 (WP_149113380.1, 609 aa), PX52LOC_RS32095 (WP_168219338.1, 238 aa), PX52LOC_RS39410 (WP_149115228.1, 350 aa)
  uridine(32) in tRNA = pseudouridine(32) in tRNA; uridine(746) in 23S rRNA = pseudouridine(746) in 23S rRNA
- YhaM, 23S rRNA maturation 3'-5' exoribonuclease YhaM (COG3481): PX52LOC_RS07235 (WP_149109459.1, 334 aa), PX52LOC_RS31495 (WP_149113799.1, 341 aa)
Not found in this genome: RlmF (COG3129), RlmH (COG1576), RlmJ (COG2961), RlmM (COG2933), MrnC (COG1939)
